Lysine biosynthesis in Stenotrophomonas maltophilia K279a

Genome GCF_000072485.1 (Gammaproteobacteria); 10 of 12 orthologous groups present.

- MetL1, Aspartate kinase (COG0527; EC 2.7.2.4): SMLT_RS05665 (WP_012479373.1, 864 aa), SMLT_RS10360 (WP_012480025.1, 834 aa)
  L-aspartate + ATP = 4-phospho-L-aspartate + ADP
- Asd, Aspartate-semialdehyde dehydrogenase (COG0136; EC 1.2.1.11): SMLT_RS16310 (WP_012480893.1, 342 aa)
  L-aspartate 4-semialdehyde + phosphate + NADP(+) = 4-phospho-L-aspartate + NADPH + H(+)
- DapA, 4-hydroxy-tetrahydrodipicolinate synthase (COG0329; EC 4.3.3.7): SMLT_RS08550 (WP_012479759.1, 297 aa)
  L-aspartate 4-semialdehyde + pyruvate = (2S,4S)-4-hydroxy-2,3,4,5-tetrahydrodipicolinate + H2O + H(+)
- DapB, 4-hydroxy-tetrahydrodipicolinate reductase (COG0289; EC 1.17.1.8): SMLT_RS10660 (WP_032966043.1, 223 aa)
  (1) (S)-2,3,4,5-tetrahydrodipicolinate + NAD(+) + H2O = (2S,4S)-4-hydroxy-2,3,4,5-tetrahydrodipicolinate + NADH + H(+). (2) (S)-2,3,4,5-tetrahydrodipicolinate + NADP(+) + H2O = (2S,4S)-4-hydroxy-2,3,4,5-tetrahydrodipicolinate + NADPH + H(+)
- DapD, Tetrahydrodipicolinate N-succinyltransferase (COG2171; EC 2.3.1.117): SMLT_RS07275 (WP_005408756.1, 353 aa)
  (S)-2,3,4,5-tetrahydrodipicolinate + succinyl-CoA + H2O = (S)-2-succinylamino-6-oxoheptanedioate + CoA
- AbgB, N-acetyldiaminopimelate deacetylase (COG1473; EC 3.5.1.47): SMLT_RS10120 (WP_012479985.1, 406 aa), SMLT_RS20365 (WP_012481426.1, 439 aa)
  N-acetyl-(2S,6S)-2,6-diaminopimelate + H2O = (2S,6S)-2,6-diaminopimelate + acetate
- DapF, Diaminopimelate epimerase (COG0253; EC 5.1.1.7): SMLT_RS19405 (WP_012481302.1, 283 aa)
  (2S,6S)-2,6-diaminopimelate = meso-2,6-diaminopimelate
- LysA, Diaminopimelate decarboxylase (COG0019; EC 4.1.1.20): SMLT_RS05665 (WP_012479373.1, 864 aa)
  meso-2,6-diaminopimelate + H(+) = L-lysine + CO2
- ARO8, 2-aminoadipate aminotransferase (COG1167; EC 2.6.1.39): SMLT_RS02820 (WP_044569479.1, 482 aa), SMLT_RS05205 (WP_012479323.1, 459 aa), SMLT_RS13935 (WP_005413790.1, 428 aa), SMLT_RS20935 (WP_012481501.1, 471 aa), SMLT_RS20950 (WP_024957990.1, 504 aa)
  L-2-aminoadipate + 2-oxoglutarate = 2-oxoadipate + L-glutamate
- LysX, LysW-2-aminoadipate ligase (COG0189; EC 6.3.2.43): SMLT_RS17500 (WP_012481045.1, 315 aa), SMLT_RS17945 (WP_005410807.1, 292 aa)
  [amino-group carrier protein]-C-terminal-L-glutamate + L-2-aminoadipate + ATP = [amino-group carrier protein]-C-terminal-N-(1,4-dicarboxybutan-1-yl)-L-glutamine + ADP + phosphate + H(+)
Not found in this genome: Lys2b (COG3320), Saccharopine reductase (COG1748)
